Osmoregulated periplasmic glucan (OPG) biosynthesis in Vreelandella zhuhanensis

Class: Glycan metabolism. Proteins placed by automatic annotation (unreviewed entries).

Other members. Genes: GPM19_02505 (A0A7X3GYV5)
